# Sulfur relay system - Natator depressus (flatback sea turtle)
KEGG pathway nds04122
Organism: Natator depressus (flatback sea turtle) (Eukaryotes > Animals > Reptiles > Testudines)
Projected from a reference pathway through KEGG orthologs, so not all of it need apply to this organism.
Only part of this genome's gene assignments is listed here.
Class: Genetic Information Processing > Folding, sorting and degradation

[Interactions and regulation (reference wiring, genes placed by orthology)]
* NFS1 activates TST/MPST.
* TST/MPST activates MOCS3.
* CTU1 activates CTU2.
* NFS1 activates MOCS3.
* URM1 activates MOCS3.
* MOCS2 binds MOCS3.

[Genes]
* TST (141979175): thiosulfate/3-mercaptopyruvate sulfurtransferase [K01011; EC 2.8.1.1, 2.8.1.2]
* MPST (141979191): thiosulfate/3-mercaptopyruvate sulfurtransferase [K01011; EC 2.8.1.1, 2.8.1.2]
* MOCS2 (141987316): molybdopterin synthase catalytic subunit [K03635; EC 2.8.1.12]
* NFS1 (141997875): cysteine desulfurase [K04487; EC 2.8.1.7]
* MOCS3 (141997595): adenylyltransferase and sulfurtransferase [K11996; EC 2.7.7.80, 2.8.1.11]
* URM1 (141999728): ubiquitin related modifier 1 [K12161]
* CTU1 (141977313): cytoplasmic tRNA 2-thiolation protein 1 [K14168; EC 2.7.7.-]
* CTU2 (141996680): cytoplasmic tRNA 2-thiolation protein 2 [K14169]
